Pathway: Glycerolipid metabolism - Allobosea vestrisii
KEGG pathway bves00561
Organism: Allobosea vestrisii (Prokaryotes > Bacteria > Alphaproteobacteria > Allobosea)
Genes are placed on KEGG's reference pathway by orthology. The organism may not use every step.
Class: Metabolism > Lipid metabolism

## Reactions
* 1-Acyl-sn-glycerol 3-phosphate => Phosphatidate. Phosphatidate + CoA <=> 1-Acyl-sn-glycerol 3-phosphate + Acyl-CoA (R02241, EC 2.3.1.51). Catalysed by 1-acyl-sn-glycerol-3-phosphate acyltransferase: QO058_08645.
* Glycerol => sn-Glycerol 3-phosphate. ATP + Glycerol <=> ADP + sn-Glycerol 3-phosphate (R00847, EC 2.7.1.30). Catalysed by glycerol kinase: glpK (QO058_27945).
* Acyl phosphate + sn-Glycerol 3-phosphate => 1-Acyl-sn-glycerol 3-phosphate. Acyl phosphate + sn-Glycerol 3-phosphate <=> 1-Acyl-sn-glycerol 3-phosphate + Orthophosphate (R12241, EC 2.3.1.275). Catalysed by acyl phosphate:glycerol-3-phosphate acyltransferase: plsY (QO058_00690).
* Digalactosyl-diacylglycerol => 1,2-Diacyl-3-beta-D-galactosyl-sn-glycerol. Digalactosyl-diacylglycerol + H2O <=> 1,2-Diacyl-3-beta-D-galactosyl-sn-glycerol + D-Galactose (R04470, EC 3.2.1.22). Catalysed by alpha-galactosidase: melA (QO058_02375).
* 1,2-Diacyl-sn-glycerol => 1,2-Diacyl-3-alpha-D-glucosyl-sn-glycerol. UDP-glucose + 1,2-Diacyl-sn-glycerol <=> UDP + 1,2-Diacyl-3-alpha-D-glucosyl-sn-glycerol (R10850, EC 2.4.1.337). Catalysed by 1,2-diacylglycerol 3-alpha-glucosyltransferase/glucuronosyltransferase: QO058_05045.
* D-Glyceraldehyde <=> D-Glycerate. D-Glyceraldehyde + NAD+ + H2O <=> D-Glycerate + NADH + H+ (R01752, EC 1.2.1.3). Catalysed by aldehyde dehydrogenase (NAD+): QO058_11695, QO058_24170, QO058_26035.
* D-Glycerate => 2-Phospho-D-glycerate. D-Glycerate + ATP <=> 2-Phospho-D-glycerate + ADP (R08572, EC 2.7.1.165). Catalysed by glycerate 2-kinase: QO058_19130; glycerate 2-kinase: QO058_08825.
* Acyl-[acyl-carrier protein] => Acyl phosphate. Acyl-[acyl-carrier protein] + Orthophosphate <=> Acyl phosphate + Acyl-carrier protein (R12240, EC 2.3.1.274). Catalysed by phosphate acyltransferase: plsX (QO058_27145).
